One subsystem of Hypericibacter-adhaerens (paromita98/RECONSTRUCTION-OF-GENOME-SCALE-METABOLIC-MODEL), a genome-scale metabolic model of Hypericibacter adhaerens: 8 reactions and 10 genes.

1. Acetamide amidohydrolase, EC 3.5.1.4
   H2O + Acetamide => NH3 + Acetate  (cytosol)
   Genes: NZ_CP042582_1_1440955_1439597 or NZ_CP042582_1_3455511_3454102 or NZ_CP042582_1_3993601_3995004 or NZ_CP042582_1_3995027_3996433 or NZ_CP042582_1_4517963_4519366 or NZ_CP042582_1_4998539_4999924 or NZ_CP042582_1_768455_767067

2. 2-phenylacetamide amidohydrolase, EC 3.5.1.4
   H2O + H+ + 2-Phenylacetamide => NH3 + PACT  (cytosol)
   Genes: NZ_CP042582_1_1440955_1439597 or NZ_CP042582_1_3455511_3454102 or NZ_CP042582_1_3993601_3995004 or NZ_CP042582_1_3995027_3996433 or NZ_CP042582_1_4517963_4519366 or NZ_CP042582_1_4998539_4999924 or NZ_CP042582_1_768455_767067

3. Indole-3-acetamide amidohydrolase, EC 3.5.1.4
   H2O + Indole-3-acetamide => NH3 + Indoleacetate  (cytosol)
   Genes: NZ_CP042582_1_1440955_1439597 or NZ_CP042582_1_3455511_3454102 or NZ_CP042582_1_3993601_3995004 or NZ_CP042582_1_3995027_3996433 or NZ_CP042582_1_4517963_4519366 or NZ_CP042582_1_4998539_4999924 or NZ_CP042582_1_768455_767067

4. 4-Guanidinobutanamide amidohydrolase, EC 3.5.1.4
   H2O + 4-Guanidinobutanamide => NH3 + 4-Guanidinobutanoate  (cytosol)
   Genes: NZ_CP042582_1_1440955_1439597 or NZ_CP042582_1_3455511_3454102 or NZ_CP042582_1_3993601_3995004 or NZ_CP042582_1_3995027_3996433 or NZ_CP042582_1_4517963_4519366 or NZ_CP042582_1_4998539_4999924 or NZ_CP042582_1_768455_767067

5. 4-Guanidinobutanoate amidinohydrolase, EC 3.5.3.7
   H2O + 4-Guanidinobutanoate => Urea + GABA  (cytosol)
   Genes: NZ_CP042582_1_1936678_1935731 or NZ_CP042582_1_2244715_2245638 or NZ_CP042582_1_3989107_3988181

6. AMID5, EC 3.5.1.4
   H2O + Acrylamide => NH3 + Acrylate  (cytosol)
   Genes: NZ_CP042582_1_1440955_1439597 or NZ_CP042582_1_3455511_3454102 or NZ_CP042582_1_3993601_3995004 or NZ_CP042582_1_3995027_3996433 or NZ_CP042582_1_4517963_4519366 or NZ_CP042582_1_4998539_4999924 or NZ_CP042582_1_768455_767067

7. Acylamide aminohydrolase, EC 3.5.1.4
   H2O + Benzamide => NH3 + Benzoate  (cytosol)
   Genes: NZ_CP042582_1_1440955_1439597 or NZ_CP042582_1_3455511_3454102 or NZ_CP042582_1_3993601_3995004 or NZ_CP042582_1_3995027_3996433 or NZ_CP042582_1_4517963_4519366 or NZ_CP042582_1_4998539_4999924 or NZ_CP042582_1_768455_767067

8. Monocarboxylic acid amide amidohydrolase, EC 3.5.1.4
   H2O + Monocarboxylic acid amide => NH3 + Carboxylic acid  (cytosol)
   Genes: NZ_CP042582_1_1440955_1439597 or NZ_CP042582_1_3455511_3454102 or NZ_CP042582_1_3993601_3995004 or NZ_CP042582_1_3995027_3996433 or NZ_CP042582_1_4517963_4519366 or NZ_CP042582_1_4998539_4999924 or NZ_CP042582_1_768455_767067

Subsystem: L-arginine degradation X (arginine monooxygenase pathway)